Pathway: Selenocompound metabolism - Caldanaerobacter subterraneus subsp. tengcongensis
KEGG pathway tte00450
Organism: Caldanaerobacter subterraneus subsp. tengcongensis (Prokaryotes > Bacteria > Clostridia > Caldanaerobacter)
Projected from a reference pathway through KEGG orthologs, so not all of it need apply to this organism.
Class: Metabolism > Metabolism of other amino acids

## Reactions
L-Selenocysteine => L-Alanine + Hydrogen selenide. L-Selenocysteine + Reduced acceptor <=> Hydrogen selenide + L-Alanine + Acceptor (R03599, EC 4.4.1.16). Catalysed by cysteine desulfurase / selenocysteine lyase: CsdB (TTE2670).
Hydrogen selenide => Selenophosphoric acid. ATP + Hydrogen selenide + H2O <=> AMP + Selenophosphoric acid + Orthophosphate (R03595, EC 2.7.9.3). Catalysed by selenide, water dikinase: SelD (TTE1873).
L-Seryl-tRNA(Sec) + Selenophosphoric acid => L-Selenocysteinyl-tRNA(Sec). L-Seryl-tRNA(Sec) + Selenophosphoric acid <=> L-Selenocysteinyl-tRNA(Sec) + Orthophosphate (R08219, EC 2.9.1.1). Catalysed by L-seryl-tRNA(Ser) seleniumtransferase: SelA (TTE1872).
L-Selenocysteine => L-Selenocystathionine. O-Phosphorylhomoserine + L-Selenocysteine <=> L-Selenocystathionine + Orthophosphate (R04944, EC 2.5.1.48). Catalysed by cystathionine gamma-synthase: MetC2 (TTE1574).
Selenohomocysteine => L-Selenomethionine. Selenohomocysteine + 5-Methyltetrahydropteroyltri-L-glutamate <=> L-Selenomethionine + Tetrahydropteroyltri-L-glutamate (R09365, EC 2.1.1.13). Catalysed by 5-methyltetrahydrofolate--homocysteine methyltransferase: MetH2 (TTE1803).
L-Selenomethionine => Methaneselenol. L-Selenomethionine + H2O <=> Methaneselenol + Ammonia + 2-Oxobutanoate (R04770, EC 4.4.1.11). Catalysed by methionine-gamma-lyase: MetC3 (TTE1585).
L-Selenomethionine => Selenomethionyl-tRNA(Met). ATP + L-Selenomethionine + tRNA(Met) <=> AMP + Diphosphate + Selenomethionyl-tRNA(Met) (R04773, EC 6.1.1.10). Catalysed by methionyl-tRNA synthetase: MetG (TTE0110).
L-Selenocysteine => L-Selenocystathionine. O-Succinyl-L-homoserine + L-Selenocysteine <=> L-Selenocystathionine + Succinate (R04946, EC 2.5.1.48). Catalysed by cystathionine gamma-synthase: MetC2.
Selenite => Hydrogen selenide. Hydrogen selenide + 3 NADP+ + 3 H2O <=> Selenite + 3 NADPH + 5 H+ (R03596, EC 1.8.1.9). Catalysed by thioredoxin reductase (NADPH): TrxB (TTE1881), TrxB2 (TTE2220).
Methylselenic acid => Methaneselenol. 2 NADPH + 2 H+ + Methylselenic acid <=> 2 NADP+ + 2 H2O + Methaneselenol (R09372, EC 1.8.1.9). Catalysed by thioredoxin reductase (NADPH): TrxB, TrxB2.
